Glycerophospholipid metabolism in Chryseolinea serpens DSM 24574
Subsystem of EMBL GEMs Chryseolinea serpens DSM 24574, a genome-scale metabolic model of Chryseolinea serpens DSM 24574. It holds 110 reactions and 19 genes.
The model file names no subsystems; reactions are grouped by the subsystem or pathway that their identifiers have in BiGG, VMH, KEGG or MetaCyc, so a group may be only a fragment of its pathway.

1. 2-acyl-glycerophospho-ethanolamine acyltransferase (n-C14:1) (2AGPEAT141)
   2-Acyl-sn-glycero-3-phosphoethanolamine (n-C14:1) + ATP + Tetradecenoate (n-C14:1) => AMP + Phosphatidylethanolamine (ditetradec-7-enoyl, n-C14:1) + Diphosphate  (cytosol)

2. Glycerophosphodiester phosphodiesterase (Glycerophosphoglycerol) (GPDDA4), EC 3.1.4.46
   Glycerophosphoglycerol + H2O => Glycerol + Glycerol 3-phosphate + H+  (cytosol)
   Genes: WP_073133239.1 or WP_084138001.1 or WP_084138476.1 or WP_084138502.1

3. Glycerol-3-phosphate acyltransferase (C12:0) (G3PAT120), EC 2.3.1.15
   Dodecanoyl-ACP (n-C12:0ACP) + Glycerol 3-phosphate => 1-dodecanoyl-sn-glycerol 3-phosphate + Acyl carrier protein  (cytosol)

4. 1-tetradecanoyl-sn-glycerol 3-phosphate O-acyltransferase (n-C12:0) (AGPAT120), EC 2.3.1.51
   1-dodecanoyl-sn-glycerol 3-phosphate + Dodecanoyl-ACP (n-C12:0ACP) => Acyl carrier protein + 1,2-didodecanoyl-sn-glycerol 3-phosphate  (cytosol)
   Genes: WP_073142138.1 or WP_084138017.1

5. CDP-diacylglycerol synthetase (n-C12:0) (DASYN120), EC 2.7.7.41
   CTP + H+ + 1,2-didodecanoyl-sn-glycerol 3-phosphate => CDP-1,2-didodecanoylglycerol + Diphosphate  (cytosol)
   Genes: WP_073141298.1

6. Phosphatidylglycerol synthase (n-C12:0) (PGSA120), EC 2.7.8.5
   CDP-1,2-didodecanoylglycerol + Glycerol 3-phosphate => CMP + H+ + Phosphatidylglycerophosphate (didodecanoyl, n-C12:0)  (cytosol)

7. Phosphatidylglycerol phosphate phosphatase (n-C14:0) (PGPP120), EC 3.1.3.27
   H2O + Phosphatidylglycerophosphate (didodecanoyl, n-C12:0) => Phosphatidylglycerol (didodecanoyl, n-C12:0) + Phosphate  (cytosol)
   Genes: WP_073139404.1

8. Phosphatidylserine syntase (n-C12:0) (PSSA120), EC 2.7.8.8
   CDP-1,2-didodecanoylglycerol + L-Serine => CMP + H+ + Phosphatidylserine (didodecanoyl, n-C12:0)  (cytosol)
   Genes: WP_073133752.1

9. Phosphatidylserine decarboxylase (n-C12:0) (PSD120), EC 4.1.1.65
   H+ + Phosphatidylserine (didodecanoyl, n-C12:0) => CO2 + Phosphatidylethanolamine (didodecanoyl, n-C12:0)  (cytosol)
   Genes: WP_073141352.1

10. Phosphatidate phosphatase (n-C12:0) (PAPA120)
   H2O + 1,2-didodecanoyl-sn-glycerol 3-phosphate => 1,2-Diacyl-sn-glycerol (didodecanoyl, n-C12:0) + Phosphate  (cytosol)

11. Diacylglycerol kinase (n-C12:0) (DAGK120)
   1,2-Diacyl-sn-glycerol (didodecanoyl, n-C12:0) + ATP => ADP + H+ + 1,2-didodecanoyl-sn-glycerol 3-phosphate  (cytosol)
   Genes: WP_084138532.1

12. Glycerol-3-phosphate acyltransferase (C14:0) (G3PAT140), EC 2.3.1.15
   Glycerol 3-phosphate + Myristoyl-ACP (n-C14:0ACP) => 1-tetradecanoyl-sn-glycerol 3-phosphate + Acyl carrier protein  (cytosol)

13. 1-tetradecanoyl-sn-glycerol 3-phosphate O-acyltransferase (n-C14:0) (AGPAT140), EC 2.3.1.51
   1-tetradecanoyl-sn-glycerol 3-phosphate + Myristoyl-ACP (n-C14:0ACP) => Acyl carrier protein + 1,2-ditetradecanoyl-sn-glycerol 3-phosphate  (cytosol)
   Genes: WP_073142138.1 or WP_084138017.1

14. CDP-diacylglycerol synthetase (n-C14:0) (DASYN140), EC 2.7.7.41
   CTP + H+ + 1,2-ditetradecanoyl-sn-glycerol 3-phosphate => CDP-1,2-ditetradecanoylglycerol + Diphosphate  (cytosol)
   Genes: WP_073141298.1

15. Phosphatidylglycerol synthase (n-C14:0) (PGSA140)
   CDP-1,2-ditetradecanoylglycerol + Glycerol 3-phosphate => CMP + H+ + Phosphatidylglycerophosphate (ditetradecanoyl, n-C14:0)  (cytosol)

16. Phosphatidylglycerol phosphate phosphatase (n-C14:0) (PGPP140)
   H2O + Phosphatidylglycerophosphate (ditetradecanoyl, n-C14:0) => Phosphatidylglycerol (ditetradecanoyl, n-C14:0) + Phosphate  (cytosol)
   Genes: WP_073139404.1

17. Phosphatidylserine syntase (n-C14:0) (PSSA140)
   CDP-1,2-ditetradecanoylglycerol + L-Serine => CMP + H+ + Phosphatidylserine (ditetradecanoyl, n-C14:0)  (cytosol)
   Genes: WP_073133752.1

18. Phosphatidylserine decarboxylase (n-C14:0) (PSD140)
   H+ + Phosphatidylserine (ditetradecanoyl, n-C14:0) => CO2 + Phosphatidylethanolamine (ditetradecanoyl, n-C14:0)  (cytosol)
   Genes: WP_073141352.1

19. Phosphatidate phosphatase (n-C14:0) (PAPA140)
   H2O + 1,2-ditetradecanoyl-sn-glycerol 3-phosphate => 1,2-Diacyl-sn-glycerol (ditetradecanoyl, n-C14:0) + Phosphate  (cytosol)

20. Diacylglycerol kinase (n-C14:0) (DAGK140)
   1,2-Diacyl-sn-glycerol (ditetradecanoyl, n-C14:0) + ATP => ADP + H+ + 1,2-ditetradecanoyl-sn-glycerol 3-phosphate  (cytosol)
   Genes: WP_084138532.1

21. Glycerol-3-phosphate acyltransferase (C14:1) (G3PAT141), EC 2.3.1.15
   Glycerol 3-phosphate + Cis-tetradec-7-enoyl-[acyl-carrier protein] (n-C14:1) => 1-tetradec-7-enoyl-sn-glycerol 3-phosphate + Acyl carrier protein  (cytosol)

22. 1-tetradec-7-enoyl-sn-glycerol 3-phosphate O-acyltransferase (n-C14:1) (AGPAT141), EC 2.3.1.51
   1-tetradec-7-enoyl-sn-glycerol 3-phosphate + Cis-tetradec-7-enoyl-[acyl-carrier protein] (n-C14:1) => Acyl carrier protein + 1,2-ditetradec-7-enoyl-sn-glycerol 3-phosphate  (cytosol)
   Genes: WP_084138017.1

23. CDP-diacylglycerol synthetase (n-C14:1) (DASYN141), EC 2.7.7.41
   CTP + H+ + 1,2-ditetradec-7-enoyl-sn-glycerol 3-phosphate => CDP-1,2-ditetradec-7-enoylglycerol + Diphosphate  (cytosol)

24. Phosphatidylglycerol synthase (n-C14:1) (PGSA141)
   CDP-1,2-ditetradec-7-enoylglycerol + Glycerol 3-phosphate => CMP + H+ + Phosphatidylglycerophosphate (ditetradec-7-enoyl, n-C14:1)  (cytosol)

25. Phosphatidylglycerol phosphate phosphatase (n-C14:1) (PGPP141)
   H2O + Phosphatidylglycerophosphate (ditetradec-7-enoyl, n-C14:1) => Phosphatidylglycerol (ditetradec-7-enoyl, n-C14:1) + Phosphate  (cytosol)
   Genes: WP_073139404.1

26. Phosphatidate phosphatase (n-C14:1) (PAPA141)
   H2O + 1,2-ditetradec-7-enoyl-sn-glycerol 3-phosphate => 1,2-Diacyl-sn-glycerol (ditetradec-7-enoyl, n-C14:1) + Phosphate  (cytosol)

27. Diacylglycerol kinase (n-C14:1) (DAGK141)
   1,2-Diacyl-sn-glycerol (ditetradec-7-enoyl, n-C14:1) + ATP => ADP + H+ + 1,2-ditetradec-7-enoyl-sn-glycerol 3-phosphate  (cytosol)
   Genes: WP_084138532.1

28. Glycerol-3-phosphate acyltransferase (C16:0) (G3PAT160), EC 2.3.1.15
   Glycerol 3-phosphate + Palmitoyl-ACP (n-C16:0ACP) => 1-hexadecanoyl-sn-glycerol 3-phosphate + Acyl carrier protein  (cytosol)

29. 1-hexadecanoyl-sn-glycerol 3-phosphate O-acyltransferase (n-C16:0) (AGPAT160), EC 2.3.1.51
   1-hexadecanoyl-sn-glycerol 3-phosphate + Palmitoyl-ACP (n-C16:0ACP) => Acyl carrier protein + 1,2-dihexadecanoyl-sn-glycerol 3-phosphate  (cytosol)
   Genes: WP_073142138.1 or WP_084138017.1

30. CDP-diacylglycerol synthetase (n-C16:0) (DASYN160), EC 2.7.7.41
   CTP + H+ + 1,2-dihexadecanoyl-sn-glycerol 3-phosphate => CDP-1,2-dihexadecanoylglycerol + Diphosphate  (cytosol)
   Genes: WP_073141298.1

31. CDPPT160
   CDP-1,2-dihexadecanoylglycerol + Myo-Inositol => CMP + H+ + Phosphatidyl 1D myo inositol  (cytosol)
   Genes: WP_084138374.1

32. Phosphatidylglycerol synthase (n-C16:0) (PGSA160), EC 2.7.8.5
   CDP-1,2-dihexadecanoylglycerol + Glycerol 3-phosphate => CMP + H+ + Phosphatidylglycerophosphate (dihexadecanoyl, n-C16:0)  (cytosol)

33. Phosphatidylglycerol phosphate phosphatase (n-C16:0) (PGPP160), EC 3.1.3.27
   H2O + Phosphatidylglycerophosphate (dihexadecanoyl, n-C16:0) => Phosphatidylglycerol (dihexadecanoyl, n-C16:0) + Phosphate  (cytosol)
   Genes: WP_073139404.1

34. Phosphatidylserine syntase (n-C16:0) (PSSA160), EC 2.7.8.8
   CDP-1,2-dihexadecanoylglycerol + L-Serine => CMP + H+ + Phosphatidylserine (dihexadecanoyl, n-C16:0)  (cytosol)
   Genes: WP_073133752.1

35. Phosphatidylserine decarboxylase (n-C16:0) (PSD160), EC 4.1.1.65
   H+ + Phosphatidylserine (dihexadecanoyl, n-C16:0) => CO2 + Phosphatidylethanolamine (dihexadecanoyl, n-C16:0)  (cytosol)
   Genes: WP_073141352.1

36. Phosphatidate phosphatase (n-C16:0) (PAPA160), EC 3.1.3.4
   H2O + 1,2-dihexadecanoyl-sn-glycerol 3-phosphate => 1,2-Diacyl-sn-glycerol (dihexadecanoyl, n-C16:0) + Phosphate  (cytosol)
   Genes: WP_073131270.1

37. Diacylglycerol kinase (n-C16:0) (DAGK160), EC 2.7.1.107
   1,2-Diacyl-sn-glycerol (dihexadecanoyl, n-C16:0) + ATP => ADP + H+ + 1,2-dihexadecanoyl-sn-glycerol 3-phosphate  (cytosol)
   Genes: WP_084138532.1

38. Glycerol-3-phosphate acyltransferase (C16:1) (G3PAT161), EC 2.3.1.15
   Glycerol 3-phosphate + Cis-hexadec-9-enoyl-[acyl-carrier protein] (n-C16:1) => 1-hexadec-9-enoyl-sn-glycerol 3-phosphate + Acyl carrier protein  (cytosol)

39. 1-hexadec-7-enoyl-sn-glycerol 3-phosphate O-acyltransferase (n-C16:1) (AGPAT161), EC 2.3.1.51
   1-hexadec-9-enoyl-sn-glycerol 3-phosphate + Cis-hexadec-9-enoyl-[acyl-carrier protein] (n-C16:1) => Acyl carrier protein + 1,2-dihexadec-9-enoyl-sn-glycerol 3-phosphate  (cytosol)
   Genes: WP_073142138.1 or WP_084138017.1

40. CDP-diacylglycerol synthetase (n-C16:1) (DASYN161), EC 2.7.7.41
   CTP + H+ + 1,2-dihexadec-9-enoyl-sn-glycerol 3-phosphate => CDP-1,2-dihexadec-9-enoylglycerol + Diphosphate  (cytosol)
   Genes: WP_073141298.1

41. Phosphatidylglycerol synthase (n-C16:1) (PGSA161), EC 2.7.8.5
   CDP-1,2-dihexadec-9-enoylglycerol + Glycerol 3-phosphate => CMP + H+ + Phosphatidylglycerophosphate (dihexadec-9-enoyl, n-C16:1)  (cytosol)

42. Phosphatidylglycerol phosphate phosphatase (n-C16:1) (PGPP161), EC 3.1.3.27
   H2O + Phosphatidylglycerophosphate (dihexadec-9-enoyl, n-C16:1) => Phosphatidylglycerol (dihexadec-9-enoyl, n-C16:1) + Phosphate  (cytosol)
   Genes: WP_073139404.1

43. Phosphatidylserine syntase (n-C16:1) (PSSA161), EC 2.7.8.8
   CDP-1,2-dihexadec-9-enoylglycerol + L-Serine => CMP + H+ + Phosphatidylserine (dihexadec-9-enoyl, n-C16:1)  (cytosol)
   Genes: WP_073133752.1

44. Phosphatidylserine decarboxylase (n-C16:1) (PSD161), EC 4.1.1.65
   H+ + Phosphatidylserine (dihexadec-9-enoyl, n-C16:1) => CO2 + Phosphatidylethanolamine (dihexadec-9enoyl, n-C16:1)  (cytosol)
   Genes: WP_073141352.1

45. Glycerol-3-phosphate acyltransferase (C18:0) (G3PAT180), EC 2.3.1.15
   Glycerol 3-phosphate + Octadecanoyl-ACP (n-C18:0ACP) => 1-octadecanoyl-sn-glycerol 3-phosphate + Acyl carrier protein  (cytosol)

46. 1-octadecanoyl-sn-glycerol 3-phosphate O-acyltransferase (n-C18:0) (AGPAT180), EC 2.3.1.51
   1-octadecanoyl-sn-glycerol 3-phosphate + Octadecanoyl-ACP (n-C18:0ACP) => Acyl carrier protein + 1,2-dioctadecanoyl-sn-glycerol 3-phosphate  (cytosol)
   Genes: WP_073142138.1 or WP_084138017.1

47. CDP-diacylglycerol synthetase (n-C18:0) (DASYN180), EC 2.7.7.41
   CTP + H+ + 1,2-dioctadecanoyl-sn-glycerol 3-phosphate => CDP-1,2-dioctadecanoylglycerol + Diphosphate  (cytosol)
   Genes: WP_073141298.1

48. Phosphatidylglycerol synthase (n-C18:0) (PGSA180), EC 2.7.8.5
   CDP-1,2-dioctadecanoylglycerol + Glycerol 3-phosphate => CMP + H+ + Phosphatidylglycerophosphate (dioctadecanoyl, n-C18:0)  (cytosol)

49. Phosphatidylglycerol phosphate phosphatase (n-C18:0) (PGPP180), EC 3.1.3.27
   H2O + Phosphatidylglycerophosphate (dioctadecanoyl, n-C18:0) => Phosphatidylglycerol (dioctadecanoyl, n-C18:0) + Phosphate  (cytosol)
   Genes: WP_073139404.1

50. Phosphatidylserine syntase (n-C18:0) (PSSA180), EC 2.7.8.8
   CDP-1,2-dioctadecanoylglycerol + L-Serine => CMP + H+ + Phosphatidylserine (dioctadecanoyl, n-C18:0)  (cytosol)
   Genes: WP_073133752.1

51. Phosphatidylserine decarboxylase (n-C18:0) (PSD180), EC 4.1.1.65
   H+ + Phosphatidylserine (dioctadecanoyl, n-C18:0) => CO2 + Phosphatidylethanolamine (dioctadecanoyl, n-C18:0)  (cytosol)
   Genes: WP_073141352.1

52. Glycerol-3-phosphate acyltransferase (C18:1) (G3PAT181), EC 2.3.1.15
   Glycerol 3-phosphate + Cis-octadec-11-enoyl-[acyl-carrier protein] (n-C18:1) => 1-octadec-11-enoyl-sn-glycerol 3-phosphate + Acyl carrier protein  (cytosol)

53. 1-octadec-7-enoyl-sn-glycerol 3-phosphate O-acyltransferase (n-C18:1) (AGPAT181), EC 2.3.1.51
   1-octadec-11-enoyl-sn-glycerol 3-phosphate + Cis-octadec-11-enoyl-[acyl-carrier protein] (n-C18:1) => Acyl carrier protein + 1,2-dioctadec-11-enoyl-sn-glycerol 3-phosphate  (cytosol)
   Genes: WP_073142138.1 or WP_084138017.1

54. CDP-diacylglycerol synthetase (n-C18:1) (DASYN181), EC 2.7.7.41
   CTP + H+ + 1,2-dioctadec-11-enoyl-sn-glycerol 3-phosphate => CDP-1,2-dioctadec-11-enoylglycerol + Diphosphate  (cytosol)
   Genes: WP_073141298.1

55. Phosphatidylglycerol synthase (n-C18:1) (PGSA181), EC 2.7.8.5
   CDP-1,2-dioctadec-11-enoylglycerol + Glycerol 3-phosphate => CMP + H+ + Phosphatidylglycerophosphate (dioctadec-11-enoyl, n-C18:1)  (cytosol)

56. Phosphatidylglycerol phosphate phosphatase (n-C18:1) (PGPP181), EC 3.1.3.27
   H2O + Phosphatidylglycerophosphate (dioctadec-11-enoyl, n-C18:1) => Phosphatidylglycerol (dioctadec-11-enoyl, n-C18:1) + Phosphate  (cytosol)
   Genes: WP_073139404.1

57. Phosphatidylserine syntase (n-C18:1) (PSSA181), EC 2.7.8.8
   CDP-1,2-dioctadec-11-enoylglycerol + L-Serine => CMP + H+ + Phosphatidylserine (dioctadec-11-enoyl, n-C18:1)  (cytosol)
   Genes: WP_073133752.1

58. Phosphatidylserine decarboxylase (n-C18:1) (PSD181), EC 4.1.1.65
   H+ + Phosphatidylserine (dioctadec-11-enoyl, n-C18:1) => CO2 + Phosphatidylethanolamine (dioctadec-11-enoyl, n-C18:1)  (cytosol)
   Genes: WP_073141352.1

59. Glycerol-3-phosphate dehydrogenase (NAD) (G3PD1), EC 1.1.1.94
   Glycerol 3-phosphate + Nicotinamide adenine dinucleotide <=> Dihydroxyacetone phosphate + H+ + Nicotinamide adenine dinucleotide - reduced  (cytosol)
   Genes: WP_073132244.1 or WP_073133200.1 or WP_073140371.1

60. Glycerol 3 phosphate dehydrogenase  menaquinone 7 (G3PD4)
   Glycerol 3-phosphate + Menaquinone 7 => Dihydroxyacetone phosphate + Menaquinol 7  (cytosol)
   Genes: WP_073130836.1

61. Lysophospholipase L2 (2-acylglycerophosphoethanolamine, n-C16:0) (LPLIPAL2E160), EC 3.1.1.5
   2-Acyl-sn-glycero-3-phosphoethanolamine (n-C16:0) + H2O => Sn-Glycero-3-phosphoethanolamine + H+ + Hexadecanoate (n-C16:0)  (cytosol)
   Genes: WP_073134423.1

62. Glycerophosphodiester phosphodiesterase (Glycerophosphoethanolamine) (GPDDA2), EC 3.1.4.46
   Sn-Glycero-3-phosphoethanolamine + H2O => Ethanolamine + Glycerol 3-phosphate + H+  (cytosol)
   Genes: WP_073133239.1 or WP_084138001.1 or WP_084138476.1 or WP_084138502.1

63. Phosphatidylglycerol phosphate phosphatase (periplasm, n-C14:0) (PGPP120pp), EC 3.1.3.27
   H2O + Phosphatidylglycerophosphate (didodecanoyl, n-C12:0) => Phosphatidylglycerol (didodecanoyl, n-C12:0) + Phosphate  (periplasm)
   Genes: WP_073139404.1

64. Phospholipase A2 (phosphatidylglycerol, n-C12:0) (periplasm) (PLIPA2G120pp)
   H2O + Phosphatidylglycerol (didodecanoyl, n-C12:0) => 1-Acyl-sn-glycero-3-phosphoglycerol (n-C12:0) + Dodecanoate (n-C12:0) + H+  (periplasm)

65. Lysophospholipase L1 (2-acylglycerophosphoglycerol, n-C12:0) (periplasm) (LPLIPAL1G120pp)
   1-Acyl-sn-glycero-3-phosphoglycerol (n-C12:0) + H2O => Dodecanoate (n-C12:0) + Glycerophosphoglycerol + H+  (periplasm)
   Genes: WP_073140081.1

66. Phosphatidylglycerol phosphate phosphatase (periplasm, n-C14:0) (PGPP140pp)
   H2O + Phosphatidylglycerophosphate (ditetradecanoyl, n-C14:0) => Phosphatidylglycerol (ditetradecanoyl, n-C14:0) + Phosphate  (periplasm)
   Genes: WP_073139404.1

67. Phospholipase A2 (phosphatidylglycerol, n-C14:0) (periplasm) (PLIPA2G140pp)
   H2O + Phosphatidylglycerol (ditetradecanoyl, n-C14:0) => 1-Acyl-sn-glycero-3-phosphoglycerol (n-C14:0) + H+ + Tetradecanoate (n-C14:0)  (periplasm)

68. Lysophospholipase L1 (2-acylglycerophosphoglycerol, n-C14:0) (periplasm) (LPLIPAL1G140pp)
   1-Acyl-sn-glycero-3-phosphoglycerol (n-C14:0) + H2O => Glycerophosphoglycerol + H+ + Tetradecanoate (n-C14:0)  (periplasm)
   Genes: WP_073140081.1

69. Phosphatidylglycerol phosphate phosphatase (periplasm, n-C14:1) (PGPP141pp)
   H2O + Phosphatidylglycerophosphate (ditetradec-7-enoyl, n-C14:1) => Phosphatidylglycerol (ditetradec-7-enoyl, n-C14:1) + Phosphate  (periplasm)
   Genes: WP_073139404.1

70. Phospholipase A2 (phosphatidylglycerol, n-C14:1) (periplasm) (PLIPA2G141pp)
   H2O + Phosphatidylglycerol (ditetradec-7-enoyl, n-C14:1) => 1-Acyl-sn-glycero-3-phosphoglycerol (n-C14:1) + H+ + Tetradecenoate (n-C14:1)  (periplasm)

71. Lysophospholipase L1 (2-acylglycerophosphoglycerol, n-C14:1) (periplasm) (LPLIPAL1G141pp)
   1-Acyl-sn-glycero-3-phosphoglycerol (n-C14:1) + H2O => Glycerophosphoglycerol + H+ + Tetradecenoate (n-C14:1)  (periplasm)
   Genes: WP_073140081.1

72. Phosphatidylglycerol phosphate phosphatase (periplasm, n-C16:0) (PGPP160pp), EC 3.1.3.27
   H2O + Phosphatidylglycerophosphate (dihexadecanoyl, n-C16:0) => Phosphatidylglycerol (dihexadecanoyl, n-C16:0) + Phosphate  (periplasm)
   Genes: WP_073139404.1

73. Phospholipase A2 (phosphatidylglycerol, n-C16:0) (periplasm) (PLIPA2G160pp)
   H2O + Phosphatidylglycerol (dihexadecanoyl, n-C16:0) => 1-Acyl-sn-glycero-3-phosphoglycerol (n-C16:0) + H+ + Hexadecanoate (n-C16:0)  (periplasm)

74. Lysophospholipase L1 (2-acylglycerophosphoglycerol, n-C16:0) (periplasm) (LPLIPAL1G160pp)
   1-Acyl-sn-glycero-3-phosphoglycerol (n-C16:0) + H2O => Glycerophosphoglycerol + H+ + Hexadecanoate (n-C16:0)  (periplasm)
   Genes: WP_073140081.1

75. Phosphatidylglycerol phosphate phosphatase (periplasm, n-C16:1) (PGPP161pp), EC 3.1.3.27
   H2O + Phosphatidylglycerophosphate (dihexadec-9-enoyl, n-C16:1) => Phosphatidylglycerol (dihexadec-9-enoyl, n-C16:1) + Phosphate  (periplasm)
   Genes: WP_073139404.1

76. Phospholipase A2 (phosphatidylglycerol, n-C16:1) (periplasm) (PLIPA2G161pp)
   H2O + Phosphatidylglycerol (dihexadec-9-enoyl, n-C16:1) => 1-Acyl-sn-glycero-3-phosphoglycerol (n-C16:1) + H+ + Hexadecenoate (n-C16:1)  (periplasm)

77. Lysophospholipase L1 (2-acylglycerophosphoglycerol, n-C16:1) (periplasm) (LPLIPAL1G161pp)
   1-Acyl-sn-glycero-3-phosphoglycerol (n-C16:1) + H2O => Glycerophosphoglycerol + H+ + Hexadecenoate (n-C16:1)  (periplasm)
   Genes: WP_073140081.1

78. Phosphatidylglycerol phosphate phosphatase (periplasm, n-C18:0) (PGPP180pp), EC 3.1.3.27
   H2O + Phosphatidylglycerophosphate (dioctadecanoyl, n-C18:0) => Phosphatidylglycerol (dioctadecanoyl, n-C18:0) + Phosphate  (periplasm)
   Genes: WP_073139404.1

79. Phospholipase A2 (phosphatidylglycerol, n-C18:0) (periplasm) (PLIPA2G180pp)
   H2O + Phosphatidylglycerol (dioctadecanoyl, n-C18:0) => 1-Acyl-sn-glycero-3-phosphoglycerol (n-C18:0) + H+ + Octadecanoate (n-C18:0)  (periplasm)

80. Lysophospholipase L1 (2-acylglycerophosphoglycerol, n-C18:0) (periplasm) (LPLIPAL1G180pp)
   1-Acyl-sn-glycero-3-phosphoglycerol (n-C18:0) + H2O => Glycerophosphoglycerol + H+ + Octadecanoate (n-C18:0)  (periplasm)
   Genes: WP_073140081.1

81. Phosphatidylglycerol phosphate phosphatase (periplasm, n-C18:1) (PGPP181pp), EC 3.1.3.27
   H2O + Phosphatidylglycerophosphate (dioctadec-11-enoyl, n-C18:1) => Phosphatidylglycerol (dioctadec-11-enoyl, n-C18:1) + Phosphate  (periplasm)
   Genes: WP_073139404.1

82. Phospholipase A2 (phosphatidylglycerol, n-C18:1) (periplasm) (PLIPA2G181pp)
   H2O + Phosphatidylglycerol (dioctadec-11-enoyl, n-C18:1) => 1-Acyl-sn-glycero-3-phosphoglycerol (n-C18:1) + H+ + Octadecenoate (n-C18:1)  (periplasm)

83. Lysophospholipase L1 (2-acylglycerophosphoglycerol, n-C18:1) (periplasm) (LPLIPAL1G181pp)
   1-Acyl-sn-glycero-3-phosphoglycerol (n-C18:1) + H2O => Glycerophosphoglycerol + H+ + Octadecenoate (n-C18:1)  (periplasm)
   Genes: WP_073140081.1

84. Phospholipase A1 (phosphatidylethanolamine, n-C14:1) (periplasm) (PLIPA1E141pp)
   H2O + Phosphatidylethanolamine (ditetradec-7-enoyl, n-C14:1) => 2-Acyl-sn-glycero-3-phosphoethanolamine (n-C14:1) + H+ + Tetradecenoate (n-C14:1)  (periplasm)

85. Phospholipase A2 (phosphatidate, n-C12:0) (periplasm) (PLIPA2A120pp), EC 3.1.1.4
   H2O + 1,2-didodecanoyl-sn-glycerol 3-phosphate => 1-dodecanoyl-sn-glycerol 3-phosphate + Dodecanoate (n-C12:0) + H+  (periplasm)

86. Lysophospholipase L1 (2-acylglycerophosphotidate, n-C12:0) (periplasm) (LPLIPAL1A120pp), EC 3.1.1.5
   1-dodecanoyl-sn-glycerol 3-phosphate + H2O => Dodecanoate (n-C12:0) + Glycerol 3-phosphate + H+  (periplasm)
   Genes: WP_073140081.1

87. Phospholipase A2 (phosphatidate, n-C14:0) (periplasm) (PLIPA2A140pp), EC 3.1.1.4
   H2O + 1,2-ditetradecanoyl-sn-glycerol 3-phosphate => 1-tetradecanoyl-sn-glycerol 3-phosphate + H+ + Tetradecanoate (n-C14:0)  (periplasm)

88. Lysophospholipase L1 (2-acylglycerophosphotidate, n-C14:0) (periplasm) (LPLIPAL1A140pp), EC 3.1.1.5
   1-tetradecanoyl-sn-glycerol 3-phosphate + H2O => Glycerol 3-phosphate + H+ + Tetradecanoate (n-C14:0)  (periplasm)
   Genes: WP_073140081.1

89. Phospholipase A2 (phosphatidate, n-C14:1) (periplasm) (PLIPA2A141pp), EC 3.1.1.4
   H2O + 1,2-ditetradec-7-enoyl-sn-glycerol 3-phosphate => 1-tetradec-7-enoyl-sn-glycerol 3-phosphate + H+ + Tetradecenoate (n-C14:1)  (periplasm)

90. Lysophospholipase L1 (2-acylglycerophosphotidate, n-C14:1) (periplasm) (LPLIPAL1A141pp), EC 3.1.1.5
   1-tetradec-7-enoyl-sn-glycerol 3-phosphate + H2O => Glycerol 3-phosphate + H+ + Tetradecenoate (n-C14:1)  (periplasm)
   Genes: WP_073140081.1

91. Phospholipase A2 (phosphatidate, n-C16:0) (periplasm) (PLIPA2A160pp), EC 3.1.1.4
   H2O + 1,2-dihexadecanoyl-sn-glycerol 3-phosphate => 1-hexadecanoyl-sn-glycerol 3-phosphate + H+ + Hexadecanoate (n-C16:0)  (periplasm)

92. Lysophospholipase L1 (2-acylglycerophosphotidate, n-C16:0) (periplasm) (LPLIPAL1A160pp), EC 3.1.1.5
   1-hexadecanoyl-sn-glycerol 3-phosphate + H2O => Glycerol 3-phosphate + H+ + Hexadecanoate (n-C16:0)  (periplasm)
   Genes: WP_073140081.1

93. Phospholipase A2 (phosphatidate, n-C16:1) (periplasm) (PLIPA2A161pp)
   H2O + 1,2-dihexadec-9-enoyl-sn-glycerol 3-phosphate => 1-hexadec-9-enoyl-sn-glycerol 3-phosphate + H+ + Hexadecenoate (n-C16:1)  (periplasm)

94. Lysophospholipase L1 (2-acylglycerophosphotidate, n-C16:1) (periplasm) (LPLIPAL1A161pp)
   1-hexadec-9-enoyl-sn-glycerol 3-phosphate + H2O => Glycerol 3-phosphate + H+ + Hexadecenoate (n-C16:1)  (periplasm)
   Genes: WP_073140081.1

95. Phospholipase A2 (phosphatidate, n-C18:0) (periplasm) (PLIPA2A180pp), EC 3.1.1.4
   H2O + 1,2-dioctadecanoyl-sn-glycerol 3-phosphate => 1-octadecanoyl-sn-glycerol 3-phosphate + H+ + Octadecanoate (n-C18:0)  (periplasm)

96. Lysophospholipase L1 (2-acylglycerophosphotidate, n-C18:0) (periplasm) (LPLIPAL1A180pp), EC 3.1.1.5
   1-octadecanoyl-sn-glycerol 3-phosphate + H2O => Glycerol 3-phosphate + H+ + Octadecanoate (n-C18:0)  (periplasm)
   Genes: WP_073140081.1

97. Phospholipase A2 (phosphatidate, n-C18:1) (periplasm) (PLIPA2A181pp)
   H2O + 1,2-dioctadec-11-enoyl-sn-glycerol 3-phosphate => 1-octadec-11-enoyl-sn-glycerol 3-phosphate + H+ + Octadecenoate (n-C18:1)  (periplasm)

98. Lysophospholipase L1 (2-acylglycerophosphotidate, n-C18:1) (periplasm) (LPLIPAL1A181pp)
   1-octadec-11-enoyl-sn-glycerol 3-phosphate + H2O => Glycerol 3-phosphate + H+ + Octadecenoate (n-C18:1)  (periplasm)
   Genes: WP_073140081.1

99. Phospholipase A2 (phosphatidylethanolamine, n-C12:0) (periplasm) (PLIPA2E120pp)
   H2O + Phosphatidylethanolamine (didodecanoyl, n-C12:0) => 1-Acyl-sn-glycero-3-phosphoethanolamine (n-C12:0) + Dodecanoate (n-C12:0) + H+  (periplasm)

100. Lysophospholipase L1 (2-acylglycerophosphoethanolamine, n-C12:0) (periplasm) (LPLIPAL1E120pp)
   1-Acyl-sn-glycero-3-phosphoethanolamine (n-C12:0) + H2O => Dodecanoate (n-C12:0) + Sn-Glycero-3-phosphoethanolamine + H+  (periplasm)
   Genes: WP_073140081.1

101. Phospholipase A2 (phosphatidylethanolamine, n-C14:0) (periplasm) (PLIPA2E140pp)
   H2O + Phosphatidylethanolamine (ditetradecanoyl, n-C14:0) => 1-Acyl-sn-glycero-3-phosphoethanolamine (n-C14:0) + H+ + Tetradecanoate (n-C14:0)  (periplasm)

102. Lysophospholipase L1 (2-acylglycerophosphoethanolamine, n-C14:0) (periplasm) (LPLIPAL1E140pp)
   1-Acyl-sn-glycero-3-phosphoethanolamine (n-C14:0) + H2O => Sn-Glycero-3-phosphoethanolamine + H+ + Tetradecanoate (n-C14:0)  (periplasm)
   Genes: WP_073140081.1

103. Phospholipase A2 (phosphatidylethanolamine, n-C16:0) (periplasm) (PLIPA2E160pp)
   H2O + Phosphatidylethanolamine (dihexadecanoyl, n-C16:0) => 1-Acyl-sn-glycero-3-phosphoethanolamine (n-C16:0) + H+ + Hexadecanoate (n-C16:0)  (periplasm)

104. Lysophospholipase L1 (2-acylglycerophosphoethanolamine, n-C16:0) (periplasm) (LPLIPAL1E160pp)
   1-Acyl-sn-glycero-3-phosphoethanolamine (n-C16:0) + H2O => Sn-Glycero-3-phosphoethanolamine + H+ + Hexadecanoate (n-C16:0)  (periplasm)
   Genes: WP_073140081.1

105. Phospholipase A2 (phosphatidylethanolamine, n-C16:1) (periplasm) (PLIPA2E161pp)
   H2O + Phosphatidylethanolamine (dihexadec-9enoyl, n-C16:1) => 1-Acyl-sn-glycero-3-phosphoethanolamine (n-C16:1) + H+ + Hexadecenoate (n-C16:1)  (periplasm)

106. Lysophospholipase L1 (2-acylglycerophosphoethanolamine, n-C16:1) (periplasm) (LPLIPAL1E161pp)
   1-Acyl-sn-glycero-3-phosphoethanolamine (n-C16:1) + H2O => Sn-Glycero-3-phosphoethanolamine + H+ + Hexadecenoate (n-C16:1)  (periplasm)
   Genes: WP_073140081.1

107. Phospholipase A2 (phosphatidylethanolamine, n-C18:0) (periplasm) (PLIPA2E180pp)
   H2O + Phosphatidylethanolamine (dioctadecanoyl, n-C18:0) => 1-Acyl-sn-glycero-3-phosphoethanolamine (n-C18:0) + H+ + Octadecanoate (n-C18:0)  (periplasm)

108. Lysophospholipase L1 (2-acylglycerophosphoethanolamine, n-C18:0) (periplasm) (LPLIPAL1E180pp)
   1-Acyl-sn-glycero-3-phosphoethanolamine (n-C18:0) + H2O => Sn-Glycero-3-phosphoethanolamine + H+ + Octadecanoate (n-C18:0)  (periplasm)
   Genes: WP_073140081.1

109. Phospholipase A2 (phosphatidylethanolamine, n-C18:1) (periplasm) (PLIPA2E181pp)
   H2O + Phosphatidylethanolamine (dioctadec-11-enoyl, n-C18:1) => 1-Acyl-sn-glycero-3-phosphoethanolamine (n-C18:1) + H+ + Octadecenoate (n-C18:1)  (periplasm)

110. Lysophospholipase L1 (2-acylglycerophosphoethanolamine, n-C18:1) (periplasm) (LPLIPAL1E181pp)
   1-Acyl-sn-glycero-3-phosphoethanolamine (n-C18:1) + H2O => Sn-Glycero-3-phosphoethanolamine + H+ + Octadecenoate (n-C18:1)  (periplasm)
   Genes: WP_073140081.1

Genes: WP_073142138.1, WP_084138017.1, WP_084138374.1, WP_084138532.1, WP_073141298.1, WP_073132244.1, WP_073133200.1, WP_073140371.1, WP_073130836.1, WP_073133239.1, WP_084138001.1, WP_084138476.1, WP_084138502.1, WP_073140081.1, WP_073134423.1, WP_073131270.1, WP_073139404.1, WP_073141352.1, WP_073133752.1